One subsystem of AGORA2 Bifidobacterium pseudocatenulatum ERR1203976, a genome-scale metabolic model of Bifidobacterium pseudocatenulatum ERR1203976, version 2.01: 35 reactions and 17 genes.

1. CDP-glycerol polyglycerophosphate glycerophosphotransferase
   N-Acetyl-beta-D-mannosaminyl-1,4-N-acetyl-D- glucosaminyldiphosphoundecaprenol + 45 CDPglycerol <-> 45 CMP + 45 H+ + Prenol-45n teichoic acid  (cytosol)
   MetaNetX MNXR28650

2. D-alanine-polyphosphoribitol ligase
   45 D-alanine + 45 ATP + Prenol-45n teichoic acid -> 45 AMP + 45 H2O + 45 Diphosphate + Prenol-45n teichoic acid-alanine substituted  (cytosol)
   MetaNetX MNXR28649

3. Teichoic acid D-alanine substituted export
   Peptidoglycan polymer (n-1 subunits) + Prenol-45n teichoic acid-alanine substituted <-> glycerol teichoic acid (n=45), linked, D-ala substituted + Undecaprenyl phosphate  (cytosol)
   Genes: (ERR1203976.contigs.RAST.CDS.1444 or ERR1203976.contigs.RAST.CDS.486) and unknown gene
   MetaNetX MNXR28654

4. UDP-N-acetylglucosamine:undecaprenylphosphate N-acetylglucosamine -1-phosphate transferase, EC 2.7.8.33
   UDP-N-acetyl-alpha-D-glucosamine(2-) + Undecaprenyl phosphate -> UMP + Undecaprenyl diphospho N-acetyl-glucosamine  (cytosol)
   Genes: ERR1203976.contigs.RAST.CDS.790
   MetaNetX MNXR81467

5. Minor teichoic acid synthesis (n=30)
   H2O + 30 UDP-N-acetyl-D-galactosamine(2-) + 30 UDPglucose <-> minor teichoic acid (acetylgalactosamine glucose phosphate, n=30) + 30 UDP + 30 UMP  (cytosol)
   MetaNetX MNXR84311

6. phospho-N-acetylmuramoyl-pentapeptide-transferase (gamma-glutamate), EC 2.7.8.13
   UDP-N-acetylmuramoyl-L-alanyl-gamma-D-glutamyl-L-lysyl-D-alanyl-D-alanine + Undecaprenyl phosphate -> Undecaprenyl-diphospho-N-acetylmuramoyl-L-alanyl-gamma-D-glutamyl-L-lysyl-D-alanyl-D-alanine + UMP  (cytosol)
   Genes: ERR1203976.contigs.RAST.CDS.1388
   MetaNetX MNXR55822

7. UDP-N-acetylglucosamine-N-acetylmuramyl-(pentapeptide)pyrophosphoryl-undecaprenol N-acetylglucosamine transferase, EC 2.4.1.227
   Undecaprenyl-diphospho-N-acetylmuramoyl-L-alanyl-gamma-D-glutamyl-L-lysyl-D-alanyl-D-alanine + UDP-N-acetyl-alpha-D-glucosamine(2-) -> H+ + Undecaprenyl-diphospho-N-acetylmuramoyl-(N-acetylglucosamine)-L-alanyl-gamma-D-glutamyl-L-lysyl-D-alanyl-D-alanine + UDP  (cytosol)
   Genes: ERR1203976.contigs.RAST.CDS.1391
   MetaNetX MNXR55984

8. glutamine synthetase (uaaGgla), EC 6.3.1.2
   ATP + Ammonium + Undecaprenyl-diphospho-N-acetylmuramoyl-(N-acetylglucosamine)-L-alanyl-gamma-D-glutamyl-L-lysyl-D-alanyl-D-alanine -> ADP + H+ + phosphate + Undecaprenyl-diphospho-N-acetylmuramoyl-(N-acetylglucosamine)-L-alanyl-D-isoglutaminyl-L-lysyl-D-alanyl-D-alanine  (cytosol)
   Genes: ERR1203976.contigs.RAST.CDS.1364 or ERR1203976.contigs.RAST.CDS.1543
   MetaNetX MNXR83020

9. phospho-N-acetylmuramoyl-pentapeptide-transferase (meso-2,6-diaminopimelate), EC 2.7.8.13
   Undecaprenyl phosphate + UDP-N-acetylmuramoyl-L-alanyl-D-glutamyl-meso-2,6-diaminopimeloyl-D-alanyl-D-alanine -> Undecaprenyl-diphospho-N-acetylmuramoyl-L-alanyl-D-glutamyl-meso-2,6-diaminopimeloyl-D-alanyl-D-alanine + UMP  (cytosol)
   Genes: ERR1203976.contigs.RAST.CDS.1388
   MetaNetX MNXR4101

10. UDP-N-acetylglucosamine-N-acetylmuramyl-(pentapeptide)pyrophosphoryl-undecaprenol N-acetylglucosamine transferase, EC 2.4.1.227
   UDP-N-acetyl-alpha-D-glucosamine(2-) + Undecaprenyl-diphospho-N-acetylmuramoyl-L-alanyl-D-glutamyl-meso-2,6-diaminopimeloyl-D-alanyl-D-alanine -> H+ + Undecaprenyl-diphospho-N-acetylmuramoyl-(N-acetylglucosamine)-L-ala-D-glu-meso-2,6-diaminopimeloyl-D-ala-D-ala + UDP  (cytosol)
   Genes: ERR1203976.contigs.RAST.CDS.1391
   MetaNetX MNXR55985

11. glutamine synthetase (uaagmda), EC 6.3.1.2
   ATP + Ammonium + Undecaprenyl-diphospho-N-acetylmuramoyl-(N-acetylglucosamine)-L-ala-D-glu-meso-2,6-diaminopimeloyl-D-ala-D-ala -> ADP + H+ + phosphate + Undecaprenyl-diphospho-N-acetylmuramoyl-(N-acetylglucosamine)-L-alanyl-D-glutaminyl-meso-2,6-diaminopimeloyl-D-alanyl-D-alanine  (cytosol)
   Genes: ERR1203976.contigs.RAST.CDS.1364 or ERR1203976.contigs.RAST.CDS.1543
   MetaNetX MNXR83021

12. Peptidoglycan subunit synthesis
   Peptidoglycan polymer (n-1 subunits) + H+ + Undecaprenyl-diphospho-N-acetylmuramoyl-(N-acetylglucosamine)-L-ala-D-glu-meso-2,6-diaminopimeloyl-D-ala-D-ala -> Peptidoglycan polymer (n subunits) + CO2 + Undecaprenyl diphosphate  (cytosol)
   Genes: ERR1203976.contigs.RAST.CDS.306 or ERR1203976.contigs.RAST.CDS.1101
   MetaNetX MNXR67415

13. undecaprenyl-diphosphatase, EC 3.6.1.27
   H2O + Undecaprenyl diphosphate -> H+ + phosphate + Undecaprenyl phosphate  (cytosol)
   Genes: ERR1203976.contigs.RAST.CDS.1653
   MetaNetX MNXR55989

14. Teichoic acid glucose substituted export
   Peptidoglycan polymer (n-1 subunits) + Prenol-45n teichoic acid-glucose substituted <-> glycerol teichoic acid (n=45), linked, glucose substituted + Undecaprenyl phosphate  (cytosol)
   Genes: unknown gene and (ERR1203976.contigs.RAST.CDS.1444 or ERR1203976.contigs.RAST.CDS.486)
   MetaNetX MNXR28653

15. Teichoic acid unsubstituted export
   Peptidoglycan polymer (n-1 subunits) + Prenol-45n teichoic acid <-> glycerol teichoic acid (n=45), linked, unsubstituted + Undecaprenyl phosphate  (cytosol)
   Genes: unknown gene and (ERR1203976.contigs.RAST.CDS.1444 or ERR1203976.contigs.RAST.CDS.486)
   MetaNetX MNXR28652

16. Polyglycerol-phosphate alpha-glucosyltransferase
   Prenol-45n teichoic acid + 45 UDPglucose <-> 45 H+ + Prenol-45n teichoic acid-glucose substituted + 45 UDP  (cytosol)
   MetaNetX MNXR80491

17. glucosamine-1-phosphate N-acetyltransferase, EC 2.3.1.157
   Acetyl-CoA + D-Glucosamine 1-phosphate -> N-Acetyl-D-glucosamine 1-phosphate + CoA + H+  (cytosol)
   Genes: ERR1203976.contigs.RAST.CDS.1718 and ERR1203976.contigs.RAST.CDS.1718
   MetaNetX MNXR2417

18. glutamine synthetase (uaaAgld), EC 6.3.1.2
   ATP + Ammonium + Undecaprenyl-diphospho-N-acetylmuramoyl-(N-acetylglucosamine)-L-alanyl-D-glutamyl-L-lysyl-D-alanyl-D-alanine -> ADP + H+ + phosphate + Undecaprenyl-diphospho-N-acetylmuramoyl-(N-acetylglucosamine)-L-alanyl-D-glutaminyl-L-lysyl-D-alanyl-D-alanine  (cytosol)
   Genes: ERR1203976.contigs.RAST.CDS.1364 or ERR1203976.contigs.RAST.CDS.1543
   MetaNetX MNXR83019

19. phosphoglucosamine mutase, EC 5.4.2.10
   D-Glucosamine 1-phosphate <-> D-Glucosamine 6-phosphate  (cytosol)
   Genes: ERR1203976.contigs.RAST.CDS.273
   MetaNetX MNXR4183

20. DTDP-4-Dehydrorhamnose 3, 5-Epimerase, EC 5.1.3.13
   dTDP-4-dehydro-6-deoxy-alpha-D-glucose(2-) -> dTDP-4-dehydro-6-deoxy-L-mannose(2-)  (cytosol)
   Genes: ERR1203976.contigs.RAST.CDS.493
   MetaNetX MNXR74752

21. myristoyl-lipoteichoic acid synthesis (n=24), linked, N-acetylglucosamine substituted, EC 2.7.8.-
   Myristoyllipoteichoic acid (n=24), linked, unsubstituted + 24 UDP-N-acetyl-alpha-D-glucosamine(2-) <-> 24 H+ + Myristoyllipoteichoic acid (n=24), linked, N-acetyl-D-glucosamine + 24 UDP  (cytosol)
   Genes: ERR1203976.contigs.RAST.CDS.790
   MetaNetX MNXR67455

22. palmitoyl-lipoteichoic acid synthesis (n=24), linked, N-acetylglucosamine substituted, EC 2.7.8.-
   Palmitoyllipoteichoic acid (n=24), linked, unsubstituted + 24 UDP-N-acetyl-alpha-D-glucosamine(2-) <-> 24 H+ + Palmitoyllipoteichoic acid (n=24), linked, N-acetyl-D-glucosamine + 24 UDP  (cytosol)
   Genes: ERR1203976.contigs.RAST.CDS.790
   MetaNetX MNXR67454

23. stearoyl-lipoteichoic acid synthesis (n=24), linked, N-acetylglucosamine substituted, EC 2.7.8.-
   Stearoyllipoteichoic acid (n=24), linked, unsubstituted + 24 UDP-N-acetyl-alpha-D-glucosamine(2-) <-> 24 H+ + Stearoyllipoteichoic acid (n=24), linked, N-acetyl-D-glucosamine + 24 UDP  (cytosol)
   Genes: ERR1203976.contigs.RAST.CDS.790
   MetaNetX MNXR67456

24. anteisopentadecanoyl-lipoteichoic acid synthesis (n=24), linked, N-acetylglucosamine substituted, EC 2.7.8.-
   Anteisopentadecanoyllipoteichoic acid (n=24), linked, unsubstituted + 24 UDP-N-acetyl-alpha-D-glucosamine(2-) <-> Anteisopentadecanoyllipoteichoic acid (n=24), linked, N-acetyl-D-glucosamine + 24 H+ + 24 UDP  (cytosol)
   Genes: ERR1203976.contigs.RAST.CDS.790
   MetaNetX MNXR67461

25. anteisoheptadecanoyl-lipoteichoic acid synthesis (n=24), linked, N-acetylglucosamine substituted, EC 2.7.8.-
   Anteisoheptadecanoyllipoteichoic acid (n=24), linked, unsubstituted + 24 UDP-N-acetyl-alpha-D-glucosamine(2-) <-> Anteisoheptadecanoyllipoteichoic acid (n=24), linked, N-acetyl-D-glucosamine + 24 H+ + 24 UDP  (cytosol)
   Genes: ERR1203976.contigs.RAST.CDS.790
   MetaNetX MNXR67458

26. isotetradecanoyl-lipoteichoic acid synthesis (n=24), linked, N-acetylglucosamine substituted, EC 2.7.8.-
   Isotetradecanoyllipoteichoic acid (n=24), linked, unsubstituted + 24 UDP-N-acetyl-alpha-D-glucosamine(2-) <-> 24 H+ + Isotetradecanoyllipoteichoic acid (n=24), linked, N-acetyl-D-glucosamine + 24 UDP  (cytosol)
   Genes: ERR1203976.contigs.RAST.CDS.790
   MetaNetX MNXR67459

27. isopentadecanoyl-lipoteichoic acid synthesis (n=24), linked, N-acetylglucosamine substituted, EC 2.7.8.-
   Isopentadecanoyllipoteichoic acid (n=24), linked, unsubstituted + 24 UDP-N-acetyl-alpha-D-glucosamine(2-) <-> 24 H+ + Isopentadecanoyllipoteichoic acid (n=24), linked, N-acetyl-D-glucosamine + 24 UDP  (cytosol)
   Genes: ERR1203976.contigs.RAST.CDS.790
   MetaNetX MNXR67460

28. isohexadecanoyl-lipoteichoic acid synthesis (n=24), linked, N-acetylglucosamine substituted, EC 2.7.8.-
   Isohexadecanoyllipoteichoic acid (n=24), linked, unsubstituted + 24 UDP-N-acetyl-alpha-D-glucosamine(2-) <-> 24 H+ + Isohexadecanoyllipoteichoic acid (n=24), linked, N-acetyl-D-glucosamine + 24 UDP  (cytosol)
   Genes: ERR1203976.contigs.RAST.CDS.790
   MetaNetX MNXR67462

29. isoheptadecanoyl-lipoteichoic acid synthesis (n=24), linked, N-acetylglucosamine substituted, EC 2.7.8.-
   Isoheptadecanoyllipoteichoic acid (n=24), linked, unsubstituted + 24 UDP-N-acetyl-alpha-D-glucosamine(2-) <-> 24 H+ + Isoheptadecanoyllipoteichoic acid (n=24), linked, N-acetyl-D-glucosamine + 24 UDP  (cytosol)
   Genes: ERR1203976.contigs.RAST.CDS.790
   MetaNetX MNXR67457

30. UDP-N-acetylenolpyruvoylglucosamine reductase, EC 1.1.1.158
   H+ + NADPH + UDP-N-acetyl-3-O-(1-carboxyvinyl)-D-glucosamine -> NADP+ + UDP-N-acetylmuramate  (cytosol)
   Genes: ERR1203976.contigs.RAST.CDS.952
   MetaNetX MNXR55988

31. UDP-N-acetylmuramoyl-L-alanine synthetase, EC 6.3.2.8
   L-alanine + ATP + UDP-N-acetylmuramate -> ADP + H+ + phosphate + UDP-N-acetylmuramoyl-L-alanine  (cytosol)
   Genes: ERR1203976.contigs.RAST.CDS.1392
   MetaNetX MNXR55986

32. UDP-N-acetylmuramoyl-L-alanyl-D-glutamate synthetase, EC 6.3.2.9
   ATP + D-Glutamate + UDP-N-acetylmuramoyl-L-alanine -> ADP + H+ + phosphate + UDP-N-acetylmuramoyl-L-alanyl-D-glutamate  (cytosol)
   Genes: ERR1203976.contigs.RAST.CDS.1389
   MetaNetX MNXR5205

33. UDP-N-acetylmuramoyl-L-alanyl-D-glutamyl-meso-2,6-diaminopimelate synthetase, EC 6.3.2.13
   meso-2,6-Diaminoheptanedioate + ATP + UDP-N-acetylmuramoyl-L-alanyl-D-glutamate -> ADP + H+ + phosphate + UDP-N-acetylmuramoyl-L-alanyl-D-gamma-glutamyl-meso-2,6-diaminopimelate  (cytosol)
   Genes: ERR1203976.contigs.RAST.CDS.1386
   MetaNetX MNXR5186

34. UDP-N-acetylmuramoyl-L-alanyl-D-glutamyl-meso-2,6-diaminopimeloyl-D-alanyl-D-alanine synthetase, EC 6.3.2.15
   D-Alanyl-D-alanine + ATP + UDP-N-acetylmuramoyl-L-alanyl-D-gamma-glutamyl-meso-2,6-diaminopimelate -> ADP + H+ + phosphate + UDP-N-acetylmuramoyl-L-alanyl-D-glutamyl-meso-2,6-diaminopimeloyl-D-alanyl-D-alanine  (cytosol)
   MetaNetX MNXR5251

35. Undecaprenyl diphosphate synthase, EC 2.5.1.31
   Farnesyl diphosphate + 8 Isopentenyl diphosphate -> 8 Diphosphate + Undecaprenyl diphosphate  (cytosol)
   MetaNetX MNXR55990

Genes: ERR1203976.contigs.RAST.CDS.790, ERR1203976.contigs.RAST.CDS.1718, ERR1203976.contigs.RAST.CDS.1364, ERR1203976.contigs.RAST.CDS.1543, ERR1203976.contigs.RAST.CDS.1388, ERR1203976.contigs.RAST.CDS.306, ERR1203976.contigs.RAST.CDS.1101, ERR1203976.contigs.RAST.CDS.273, ERR1203976.contigs.RAST.CDS.493, ERR1203976.contigs.RAST.CDS.1444, ERR1203976.contigs.RAST.CDS.486, ERR1203976.contigs.RAST.CDS.1386, ERR1203976.contigs.RAST.CDS.1391, ERR1203976.contigs.RAST.CDS.1389, ERR1203976.contigs.RAST.CDS.1392, ERR1203976.contigs.RAST.CDS.952, ERR1203976.contigs.RAST.CDS.1653

Subsystem: Cell wall biosynthesis